MapMan bin: External stimuli response > toxic compounds
Species: Calamus simplicifolius
Database: MapMan bin assignment (PLAZA 5.0)
Identifier: 26.7
Parent bin: External stimuli response
Child terms with annotated genes: External stimuli response > toxic compounds > heavy metal (2); External stimuli response > toxic compounds > arsenic (14)

External stimuli response > toxic compounds > heavy metal (2):
CALSI_Maker00005649 CALSI_Maker00047787

External stimuli response > toxic compounds > arsenic (14):
CALSI_Maker00001475, CALSI_Maker00001377, CALSI_Maker00028099, CALSI_Maker00046338, CALSI_Maker00043912, CALSI_Maker00012611, CALSI_Maker00032640, CALSI_Maker00028972, CALSI_Maker00035939, CALSI_Maker00043429, CALSI_Maker00028987, CALSI_Maker00028993, CALSI_Maker00021996, CALSI_Maker00043449
